Organism: Rattus norvegicus (translated from human by orthology)
Evidence: text mining, prediction, high-throughput screens or automatic expansion of pathway diagrams; not curated as such by hand

Text-mined or predicted regulation:
- Nr5a2 (Nuclear receptor subfamily 5 group A member 2) induces transcription of [this gene product] [ExTRI; PMID 10747975, 12069850, 18323469]
- Nr1h4 induces transcription of [this gene product] [ExTRI; PMID 17720959, 18323469]
- Clock induces transcription of [this gene product] [GEREDB; PMID 17660447]
- Jun (Transcription factor Jun) induces transcription of [this gene product] [ExTRI; PMID 15550563]
- Nr1i2 (Nuclear receptor subfamily 1 group I member 2) induces transcription of [this gene product] [ExTRI; PMID 15322103]
- Srebf1 (Sterol regulatory element-binding protein 1) induces transcription of [this gene product] [GEREDB, TFactS, DoRothEA confidence D; PMID 15249218]
- Stat5b induces transcription of [this gene product] [GEREDB; PMID 15539409]
- Transcription factors without a cited paper, each regulates transcription of [this gene product]: Egr1 [PAZAR, DoRothEA confidence D]

Target: A6I465
Identifier: A6I465